Organism: Melaminivora suipulveris. Proteins placed by automatic annotation (unreviewed entries).

Sub-pathway: D-glyceraldehyde 3-phosphate and glycerone phosphate from D-glucose
Step 2 of 4: glucose-6-phosphate isomerase (EC 5.3.1.9). Genes: pgi (C6568_04845, A0A2R3QA54)
  alpha-D-glucose 6-phosphate = beta-D-fructose 6-phosphate [RHEA:11816]
Step 4 of 4: fructose-bisphosphate aldolase (EC 4.1.2.13). Genes: C6568_09815 (A0A2R3QCM8)
  beta-D-fructose 1,6-bisphosphate = D-glyceraldehyde 3-phosphate + dihydroxyacetone phosphate [RHEA:14729]

Sub-pathway: D-glyceraldehyde 3-phosphate from glycerone phosphate
Step 1 of 1: triose-phosphate isomerase (EC 5.3.1.1). Genes: tpiA (C6568_13305, A0A2R3QEM6)
  D-glyceraldehyde 3-phosphate = dihydroxyacetone phosphate [RHEA:18585]

Sub-pathway: pyruvate from D-glyceraldehyde 3-phosphate
Step 2 of 5: phosphoglycerate kinase (EC 2.7.2.3). Genes: pgk (C6568_08670, A0A2R3QC27)
  (2R)-3-phosphoglycerate + ATP = (2R)-3-phospho-glyceroyl phosphate + ADP [RHEA:14801]
Step 3 of 5: phosphoglycerate mutase (2,3-diphosphoglycerate-dependent) (EC 5.4.2.11); phosphoglycerate mutase (2,3-diphosphoglycerate-independent) (EC 5.4.2.12). Genes: gpmA (C6568_12650, A0A2R3QDZ5)
  (2R)-2-phosphoglycerate = (2R)-3-phosphoglycerate [RHEA:15901]
Step 4 of 5: phosphopyruvate hydratase (EC 4.2.1.11). Genes: eno (C6568_13515, A0A2R3QEE9)
  (2R)-2-phosphoglycerate = phosphoenolpyruvate + H2O [RHEA:10164]
Step 5 of 5: pyruvate kinase (EC 2.7.1.40). Genes: pyk (C6568_09820, A0A2R3QCN0)
  pyruvate + ATP = phosphoenolpyruvate + ADP + H(+) [RHEA:18157]

Pathway: glycolysis (carbohydrate degradation) in Melaminivora suipulveris.
